3',5'-cyclic AMP degradation in Pantherophis guttatus

Class: Purine metabolism. Proteins placed by automatic annotation (unreviewed entries).

Sub-pathway: AMP from 3',5'-cyclic AMP
Step 1 of 1: 3',5'-cyclic-AMP phosphodiesterase (EC 3.1.4.53). Genes: PDE4B (A0A6P9D049), PDE4A (A0A6P9D2V8), PDE4C (A0A6P9DCH5), PDE4D (A0A6P9DLW1)
  3',5'-cyclic AMP + H2O = AMP + H(+) [RHEA:25277]

Not placed at a step:
Other members. Genes: PDE8A (A0A6P9D3M0), PDE8B (A0A6P9DM56)
